Gut microbiome atlas model msp_1353: Porphyrin and chlorophyll metabolism
Organism: unclassified Clostridium (metagenomic species pangenome msp_1353)
18 reactions.
The model file names no subsystems; reactions are grouped by the subsystem or pathway that their identifiers have in BiGG, VMH, KEGG or MetaCyc, so a group may be only a fragment of its pathway.

- 2 5-Aminolevulinate => 2 H2O + H+ + Porphobilinogen in the cytosol. 5-Aminolevulinate hydro-lyase(adding 5-aminolevulinate and (EC 4.2.1.24), no gene assigned.
- H2O + 4 Porphobilinogen => 4 NH3 + Hydroxymethylbilane in the cytosol. Porphobilinogen ammonia-lyase (polymerizing) (EC 2.5.1.61, 4.3.1.8), no gene assigned.
- Hydroxymethylbilane <=> H2O + UroporphyrinogenIII in the cytosol. Hydroxymethylbilane hydro-lyase(cyclizing) (EC 4.2.1.75), no gene assigned.
- 4 H+ + UroporphyrinogenIII <=> 4 CO2 + CoproporphyrinogenIII in the cytosol. Uroporphyrinogen-III carboxy-lyase (EC 4.1.1.37), no gene assigned.
- 2 S-Adenosyl-L-methionine + CoproporphyrinogenIII <=> 2 CO2 + 2 L-Methionine + ProtoporphyrinogenIX + 2 5'-Deoxyadenosine in the cytosol. coproporphyrinogen-III:S-adenosyl-L-methionine (EC 1.3.99.22), no gene assigned.
- Protoporphyrin + Fe2+ => Heme + 2 H+ in the cytosol. Protoporphyrin ferro-lyase (EC 4.99.1.1), no gene assigned.
- 5-Aminolevulinate <=> L-Glutamate1-semialdehyde in the cytosol. (S)-4-Amino-5-oxopentanoate 4,5-aminomutase (EC 5.4.3.8), no gene assigned.
- NADPH + H+ + L-Glutamyl-tRNA-Glu <=> NADP + L-Glutamate1-semialdehyde + tRNA-Glu in the cytosol. L-glutamate-semialdehyde: NADP+ (EC 1.2.1.70), no gene assigned.
- ATP + L-Glutamate + H+ + tRNA-Glu => PPi + AMP + L-Glutamyl-tRNA-Glu in the cytosol. L-Glutamate:tRNA(Glu) ligase (AMP-forming) (EC 6.1.1.17, 6.1.1.24), no gene assigned.
- 4 H+ + UroporphyrinogenI <=> 4 CO2 + CoproporphyrinogenI in the cytosol. Uroporphyrinogen I carboxy-lyase (EC 4.1.1.37), no gene assigned.
- alpha-Ribazole + Adenosylcobinamide-GDP <=> GMP + Calomide in the cytosol. Adenosylcobalamin 5'-phosphate synthase (EC 2.7.8.26), no gene assigned.
- Cobalt-precorrin 2 => 2 H+ + Co2+ + Sirohydrochlorin in the cytosol. sirohydrochlorin cobalt-lyase (EC 4.99.1.3), no gene assigned.
- 2 H2O + 2 ATP + 2 L-Glutamine + Hydrogenobyrinate <=> 2 ADP + 2 Phosphate + 2 L-Glutamate + 2 H+ + Hydrogenobyrinate diamide in the cytosol. rxn06887 (EC 6.3.5.9), no gene assigned.
- 2 H2O + 2 ATP + 2 L-Glutamine + Cobyrinate <=> 2 ADP + 2 Phosphate + 2 L-Glutamate + 2 H+ + Cob(II)yrinate diamide in the cytosol. rxn06979 (EC 6.3.1.-), no gene assigned.
- S-Adenosyl-L-methionine + Precorrin 4 <=> S-Adenosyl-homocysteine + H+ + Precorrin 5 in the cytosol. S-adenosyl-L-methionine:precorrin-4 C11 methyltransferase (EC 2.1.1.133), no gene assigned.
- S-Adenosyl-L-methionine + Cobalt-precorrin 4 <=> S-Adenosyl-homocysteine + Cobalt-precorrin 5 in the cytosol. cobalt-precorrin-4 methyltransferase (EC 2.1.1.133), no gene assigned.
- S-Adenosyl-homocysteine + H+ + Cobalt-precorrin 6 => S-Adenosyl-L-methionine + Cobalt-precorrin 5B in the cytosol. rxn07587 (EC 2.1.1.195), no gene assigned.
- H+ + Acetaldehyde + Cobalt-precorrin 5B => H2O + Cobalt-precorrin 5 in the cytosol. rxn07586 (EC 3.7.1.12), no gene assigned.